# ADAMTSL4
Organism: Homo sapiens
Evidence: text mining, prediction, high-throughput screens or automatic expansion of pathway diagrams; not curated as such by hand
Identifier: Q6UY14
Protein name: ADAMTS-like protein 4

Text-mined or predicted regulation:
Transcription factors without a cited paper, each regulates transcription of ADAMTSL4: CEBPA, CTCF, EGR1, ESR1, GATA3, HNF4A, STAT1, TFAP2C, ZNF263 [PAZAR, DoRothEA confidence D]; CXXC4, E2F7, HBP1, KLF13, MBD3, MEF2C, MYNN, NEUROD1, NRF1, RFX5, SMAD1, SMAD5, SP4, STAT3, ZBED1, ZHX1 [ReMap, DoRothEA confidence D]; SPI1 [ARACNe-GTEx, PAZAR, DoRothEA confidence D]; STAT5A [ARACNe-GTEx, ReMap, DoRothEA confidence C]; ZBTB7A [ENCODE-proximal]